CDP-diacylglycerol degradation in Gordonia insulae

Class: Phospholipid metabolism. Proteins placed by automatic annotation (unreviewed entries).

Sub-pathway: phosphatidate from CDP-diacylglycerol
Step 1 of 1: CDP-diacylglycerol diphosphatase (EC 3.6.1.26). Genes: cdh_2 (D7316_04904, A0A3G8JT92), cdh_1 (D7316_04903, A0A3G8JTT5)
  a CDP-1,2-diacyl-sn-glycerol + H2O = a 1,2-diacyl-sn-glycero-3-phosphate + CMP + 2 H(+) [RHEA:15221]
